Protein biosynthesis > ribosome biogenesis > large ribosomal subunit (LSU) > LSU proteome > component RPL28
Solanum lycopersicum, MapMan bin assignment (PLAZA 5.0)

Identifier: 17.1.2.1.29
Parent bin: Protein biosynthesis > ribosome biogenesis > large ribosomal subunit (LSU) > LSU proteome

Genes assigned to this bin (3):
- LOC101247801 (large ribosomal subunit protein eL28z)
- LOC101250778 (large ribosomal subunit protein eL28z)
- LOC101261128 (large ribosomal subunit protein eL28z)
